Glycerophospholipid metabolism in Bifidobacterium breve DSM 20213 = JCM 1192

Class: Membrane lipid metabolism. Proteins placed by automatic annotation (unreviewed entries).

Member: glycerol-3-phosphate dehydrogenase [NAD(P)(+)] (EC 1.1.1.94); glycerol-3-phosphate dehydrogenase (NAD(+)) (EC 1.1.1.8). Genes: gpsA (BIFBRE_03220, D4BMC6)
  sn-glycerol 3-phosphate + NAD(+) = dihydroxyacetone phosphate + NADH + H(+) [RHEA:11092]
  sn-glycerol 3-phosphate + NADP(+) = dihydroxyacetone phosphate + NADPH + H(+) [RHEA:11096]
